# Ribosome biogenesis in eukaryotes - Sulfurisphaera tokodaii
KEGG pathway sto03008
Organism: Sulfurisphaera tokodaii (Prokaryotes > Archaea > Thermoproteota > Sulfurisphaera)
Derived from the reference map by orthology, which does not show that the pathway is active here.
Class: Genetic Information Processing > Translation

Ribosomes are the cellular factories responsible for making proteins. In eukaryotes, ribosome biogenesis involves the production and correct assembly of four rRNAs and about 80 ribosomal proteins. It requires hundreds of factors not present in the mature particle. In the absence of these proteins, ribosome biogenesis is stalled and cell growth is terminated even under optimal growth conditions. The primary pre-rRNA transcript is assembled into the 90S pre-ribosome, which contains both 40S and 60S assembly factors. Within this complex, the pre-rRNA is cleaved. pre-60S ribosomes are subjected to several sequential processing steps in the nucleoplasm involving numerous assembly intermediates before it is exported to the cytoplasm and matured into the 60S ribosomal subunit. The pre-40S ribosome is matured to the small ribosomal subunit in the cytoplasm by cleavage.

## Genes
- STK_04410: hypothetical protein [K14561]
- nop5 (STK_12650): box C/D sRNP component Nop5 [K14564]
- nop10 (STK_09405): box H/ACA sRNP component Nop10 [K11130]
- nep1 (STK_21290): rRNA (pseudouridine-N1-)-methyltransferase Nep1 [K14568; EC 2.1.1.260]
- rpp29 (STK_04234): ribonuclease P protein Rpp29 [K03538; EC 3.1.26.5]
- pop5 (STK_04470): ribonuclease P protein Pop5 [K03537; EC 3.1.26.5]
- rpp30 (STK_04480): putative ribonuclease P protein Rpp30 [K03539; EC 3.1.26.5]
- STK_14910: putative GTP-binding protein [K06943]
- STK_05180: hypothetical protein [K07562]
- aif6 (STK_13720): translation initiation factor 6 [K03264]
- sbds (STK_04450): RNA-binding protein SBDS [K14574]
- STK_01760: hypothetical protein [K18532; EC 2.7.4.3]
- STK_05130: RIO kinase family protein [K07178; EC 2.7.11.1]
- STK_02330: putative protein kinase [K07179; EC 2.7.11.1]
